MapMan bin: Protein modification > glycosylation > N-linked glycosylation > complex N-glycan maturation
Species: Setaria viridis
Database: MapMan bin assignment (PLAZA 5.0)
Identifier: 18.1.1.6
Parent bin: Protein modification > glycosylation > N-linked glycosylation
Child terms with annotated genes: Protein modification > glycosylation > N-linked glycosylation > complex N-glycan maturation > class-I glucosidase I (1); Protein modification > glycosylation > N-linked glycosylation > complex N-glycan maturation > alpha-1,4-fucosyltransferase (1); Protein modification > glycosylation > N-linked glycosylation > complex N-glycan maturation > class-II glucosidase II heterodimer (2); Protein modification > glycosylation > N-linked glycosylation > complex N-glycan maturation > class-I alpha-mannosidase I (2); Protein modification > glycosylation > N-linked glycosylation > complex N-glycan maturation > class-II alpha-mannosidase II (1); Protein modification > glycosylation > N-linked glycosylation > complex N-glycan maturation > N-acetylglucosamine transferase (GnT-I) (1); Protein modification > glycosylation > N-linked glycosylation > complex N-glycan maturation > N-acetylglucosaminyltransferase (GnT-II) (1); Protein modification > glycosylation > N-linked glycosylation > complex N-glycan maturation > beta-1,2-xylosyltransferase (1); Protein modification > glycosylation > N-linked glycosylation > complex N-glycan maturation > alpha-1,3-fucosyltransferase (1); Protein modification > glycosylation > N-linked glycosylation > complex N-glycan maturation > beta-1,3-galactosyltransferase (2)

Protein modification > glycosylation > N-linked glycosylation > complex N-glycan maturation > class-I glucosidase I (1):
- LOC117856578 (alpha-glucosidase 2-like)

Protein modification > glycosylation > N-linked glycosylation > complex N-glycan maturation > alpha-1,4-fucosyltransferase (1):
- LOC117865888 (alpha-(1,4)-fucosyltransferase)

Protein modification > glycosylation > N-linked glycosylation > complex N-glycan maturation > class-II glucosidase II heterodimer (2):
- LOC117837422 (probable glucan 1,3-alpha-glucosidase)
- LOC117857700 (glucosidase 2 subunit beta)

Protein modification > glycosylation > N-linked glycosylation > complex N-glycan maturation > class-I alpha-mannosidase I (2):
LOC117864454, LOC117861078

Protein modification > glycosylation > N-linked glycosylation > complex N-glycan maturation > class-II alpha-mannosidase II (1):
LOC117852889

Protein modification > glycosylation > N-linked glycosylation > complex N-glycan maturation > N-acetylglucosamine transferase (GnT-I) (1):
LOC117852742

Protein modification > glycosylation > N-linked glycosylation > complex N-glycan maturation > N-acetylglucosaminyltransferase (GnT-II) (1):
LOC117841407

Protein modification > glycosylation > N-linked glycosylation > complex N-glycan maturation > beta-1,2-xylosyltransferase (1):
LOC117860921

Protein modification > glycosylation > N-linked glycosylation > complex N-glycan maturation > alpha-1,3-fucosyltransferase (1):
- LOC117861390 (glycoprotein 3-alpha-L-fucosyltransferase A)

Protein modification > glycosylation > N-linked glycosylation > complex N-glycan maturation > beta-1,3-galactosyltransferase (2):
- LOC117852669 (beta-1,3-galactosyltransferase GALT1)
- LOC117858754 (beta-1,3-galactosyltransferase GALT1)
